Carotenoid biosynthesis

Organism: Brassica juncea
Source: Plant Reactome R-BJU-1119449; GO: carotenoid biosynthetic process (GO:0016117)

Inferred computationally, by protein orthology, from the curated rice pathway; names of forms and residue numbers follow that pathway's proteins.

Part of: Secondary metabolism

Steps, following the curated links (steps without a link are placed after those that make their inputs):

Step 1. Carotene 7,8-desaturase
Inputs: O2 + hydrogen donor + neurosporene
Outputs: hydrogen acceptor + trans-lycopene + H2O
Compartment: plastid stroma
Catalysed by: BjuB01g01790S, 9,9'-di-cis-zeta-carotene desaturase activity (EC 1.3.5.6)
Where:
  trans-lycopene = lycopene
Leads to: step 2

Step 2. trans-lycopene->gamma-carotene
Inputs: trans-lycopene
Outputs: gamma-carotene
Compartment: plastid stroma
Catalysed by: Homologues of lycopene beta cyclase (LOC_OS02G09750.1)
Where:
  Homologues of lycopene beta cyclase (LOC_OS02G09750.1) = any of BjuA05g33540S, BjuB01g05280S
Leads to: step 3

Step 3. gamma-carotene->beta-carotene
Inputs: gamma-carotene
Outputs: beta-carotene
Compartment: plastid stroma
Catalysed by: Homologues of lycopene beta cyclase (LOC_OS02G09750.1)

Step 4. zeaxanthin+NAD(P)H+H++O2->antheraxanthin+NAD(P)++H2O
Inputs: zeaxanthin + NAD(P)H + O2 + H+
Outputs: antheraxanthin + NAD(P)+ + H2O
Compartment: plastid stroma
Where:
  NAD(P)H = any of NADH, NADPH
  NAD(P)+ = any of NAD+, NADP+
Leads to: step 5

Step 5. antheraxanthin+NAD(P)H+H++O2->violaxanthin+NAD(P)++H2O
Inputs: antheraxanthin + NAD(P)H + O2 + H+
Outputs: violaxanthin + NAD(P)+ + H2O
Compartment: plastid stroma
Catalysed by: Homologues of zeaxanthin epoxidase (LOC_OS04G37619.1), zeaxanthin epoxidase activity (EC 1.14.15.21)
Where:
  violaxanthin = all-trans-violaxanthin
  Homologues of zeaxanthin epoxidase (LOC_OS04G37619.1) = any of BjuA07g14460S, BjuB07g36700S
Leads to: step 6

Step 6. violaxanthin+L-ascorbate->antheraxanthin+L-dehydro-ascorbate+H2O
Inputs: violaxanthin + L-ascorbate
Outputs: antheraxanthin + L-dehydro-ascorbate + H2O
Compartment: plastid stroma
Catalysed by: Homologues of violaxanthin de-epoxidase (LOC_OS01G51860.1) [cytosol], violaxanthin de-epoxidase activity (EC 1.23.5.1)
Where:
  Homologues of violaxanthin de-epoxidase (LOC_OS01G51860.1) = any of BjuB01g32310S, BjuA04g13720S
Leads to: step 5

Step 7. Geranylgeranyl-diphosphate geranylgeranyltransferase
Inputs: 2 geranylgeranyl diphosphate
Outputs: prephytoene diphosphate + PPi
Compartment: plastid stroma
Catalysed by: Homologues of phytoene synthase (LOC_OS06G51290.1), 15-cis-phytoene synthase activity
Where:
  geranylgeranyl diphosphate = 2-trans,6-trans,10-trans-geranylgeranyl diphosphate
  prephytoene diphosphate = (1R,2R,3R)-prephytoene diphosphate
  Homologues of phytoene synthase (LOC_OS06G51290.1) = any of BjuA03g50940S, BjuB02g37390S, BjuA10g19260S, BjuA02g36760S, BjuB08g54390S
Leads to: step 8

Step 8. prephytoene diphosphate->phytoene+diphosphate
Inputs: prephytoene diphosphate
Outputs: phytoene + PPi
Compartment: plastid stroma
Catalysed by: Homologues of phytoene synthase (LOC_OS06G51290.1), 15-cis-phytoene synthase activity
Where:
  phytoene = all-trans-phytoene

Step 9. delta-carotene->alpha-carotene
Inputs: delta-carotene
Outputs: alpha-carotene
Compartment: plastid stroma
Catalysed by: Homologues of lycopene beta cyclase (LOC_OS02G09750.1)

Participating genes (12): BjuA02g36760S, BjuA03g50940S, BjuA04g13720S, BjuA05g33540S, BjuA07g14460S, BjuA10g19260S, BjuB01g01790S, BjuB01g05280S, BjuB01g32310S, BjuB02g37390S, BjuB07g36700S, BjuB08g54390S